Urate degradation in Swaminathania salitolerans

Class: Purine metabolism. Proteins placed by automatic annotation (unreviewed entries).

Sub-pathway: (S)-allantoin from urate
Step 3 of 3: 2-oxo-4-hydroxy-4-carboxy-5-ureidoimidazoline decarboxylase (EC 4.1.1.97). Genes: SSA02_07400 (A0A511BMM0)
  5-hydroxy-2-oxo-4-ureido-2,5-dihydro-1H-imidazole-5-carboxylate + H(+) = (S)-allantoin + CO2 [RHEA:26301]
